A KEGG organism pathway
Organism: Spiroplasma litorale (Prokaryotes > Bacteria > Mycoplasmatota > Spiroplasma)
Projected from a reference pathway through KEGG orthologs, so not all of it need apply to this organism.

Genes
  dnaE (SLITO_v1c01610): DNA polymerase III subunit alpha [K02337; EC 2.7.7.7]
  polC (SLITO_v1c02810): DNA polymerase III subunit alpha (PolC) [K03763; EC 2.7.7.7]
  dnaX (SLITO_v1c00060): DNA polymerase III subunits gamma and tau [K02343; EC 2.7.7.7]
  holB (SLITO_v1c00090): DNA polymerase III subunit delta' [K02341; EC 2.7.7.7]
  holA (SLITO_v1c04710): DNA polymerase III subunit delta [K02340; EC 2.7.7.7]
  dnaN (SLITO_v1c00020): DNA polymerase III subunit beta [K02338; EC 2.7.7.7]
  dnaC (SLITO_v1c00240): replicative DNA helicase [K02314; EC 5.6.2.3]
  dnaG (SLITO_v1c02950): DNA primase [K02316; EC 2.7.7.101]
  ssbA (SLITO_v1c00210): single-strand DNA-binding protein [K03111]
  SLITO_v1c08010: single-stranded DNA-binding protein [K03111]
  rnhC (SLITO_v1c02670): ribonuclease HIII [K03471; EC 3.1.26.4]
  polA (SLITO_v1c01620): DNA polymerase I [K02335; EC 2.7.7.7]
  ligA (SLITO_v1c01050): NAD-dependent DNA ligase [K01972; EC 6.5.1.2]

This pathway is DNA replication - Spiroplasma litorale.
KEGG pathway sll03030
Class: Genetic Information Processing > Replication and repair

A complex network of interacting proteins and enzymes is required for DNA replication. Generally, DNA replication follows a multistep enzymatic pathway. At the DNA replication fork, a DNA helicase (DnaB or MCM complex) precedes the DNA synthetic machinery and unwinds the duplex parental DNA in cooperation with the SSB or RPA. On the leading strand, replication occurs continuously in a 5 to 3 direction, whereas on the lagging strand, DNA replication occurs discontinuously by synthesis and joining of short Okazaki fragments. In prokaryotes, the leading strand replication apparatus consists of a DNA polymerase (pol III core), a sliding clamp (beta), and a clamp loader (gamma delta complex). The DNA primase (DnaG) is needed to form RNA primers. Normally, during replication of the lagging-strand DNA template, an RNA primer is removed either by an RNase H or by the 5 to 3 exonuclease activity of DNA pol I, and the DNA ligase joins the Okazaki fragments. In eukaryotes, three DNA polymerases (alpha, delta, and epsilon) have been identified. DNA primase forms a permanent complex with DNA polymerase alpha. PCNA and RFC function as a clamp and a clamp loader. FEN 1 and RNase H1 remove the RNA from the Okazaki fragments and DNA ligase I joins the DNA.
